Organism: [Emmonsia] crescens. Proteins placed by automatic annotation (unreviewed entries).

Sub-pathway: AMP from adenine
Step 1 of 1: adenine phosphoribosyltransferase (EC 2.4.2.7). Genes: GX50_07292 (A0A2B7ZAU7)
  AMP + diphosphate = 5-phospho-alpha-D-ribose 1-diphosphate + adenine [RHEA:16609]

Sub-pathway: AMP from adenosine
Step 1 of 1: adenosine kinase (EC 2.7.1.20). Genes: GX50_06185 (A0A2B7ZDY0)
  adenosine + ATP = AMP + ADP + H(+) [RHEA:20824]

Pathway: AMP biosynthesis via salvage pathway (purine metabolism) in [Emmonsia] crescens.
